L-aspartate biosynthesis

Organism: Eutrema salsugineum
Source: EsalsugineumCyc enzyme list, placed on PMN pathways by enzyme name (computationally predicted pathway/genome database)

Identifier: ASPARTATESYN-PWY
Synonyms: L-aspartate biosynthesis and degradation
Pathway class: L-aspartate Biosynthesis
Part of: superpathway of L-threonine biosynthesis; superpathway of L-isoleucine biosynthesis I
Linked pathways: L-aspartate -> L-homoserine biosynthesis -> NAD de novo biosynthesis I (from aspartate) -> Amino Acid Biosynthesis -> phosphopantothenate biosynthesis I; oxaloacetate -> TCA cycle I (prokaryotic)
Evidence in the reference record: experimental

Summary (from the reference record of this pathway):
In addition to be a building block for protein synthesis, aspartate, along with glutamate, glutamine, and asparagine are used to transport nitrogen through out the plant, and they represent 70% total free amino acids in Arabidopsis. Nitrogen is first assimilated from the soil into glutamine and glutamate via glutamine synthetase and glutamate synthase, and later into aspartate and asparagine via aspartate aminotransferase and asparagine synthetase. There are six genes in Arabidopsis that encode aspartate aminotransferase, two for the cytosolic isoform (ASP2 and ASP4), two (ASP5 and AtAAT) for the chloroplast, one (ASP1) for mitochondrial, and one (ASP3) for peroxisomal. ASP2 encodes the major cytosolic isoform. It is responsible for synthesizing the bulk of aspartate in the light, which supplies the precursor for asparagine synthesis in the dark[PMID 12068109]. The chloroplast, mitochondrial and peroxisomal isoforms, along with malate dehydrogenase, are predicted to be involved in shuttling reducing powers (NADH) between subcellular compartments via the malate-aspartate shuttle[PMID 16623902].

Steps:
1. oxaloacetate + L-glutamate <=> L-aspartate + 2-oxoglutarate (EC 2.6.1.1; ASPAMINOTRANS-RXN)
   enzyme: aspartate transaminase, encoded by THHALV10017631M.G, THHALV10016690M.G, THHALV10013322M.G, THHALV10000093M.G, THHALV10015824M.G, THHALV10013515M.G, THHALV10013703M.G, THHALV10016781M.G, THHALV10017723M.G, THHALV10016910M.G, THHALV10023500M.G, THHALV10017805M.G, THHALV10025142M.G, THHALV10023391M.G

Genes (14): THHALV10017631M.G, THHALV10016690M.G, THHALV10013322M.G, THHALV10000093M.G, THHALV10015824M.G, THHALV10013515M.G, THHALV10013703M.G, THHALV10016781M.G, THHALV10017723M.G, THHALV10016910M.G, THHALV10023500M.G, THHALV10017805M.G, THHALV10025142M.G, THHALV10023391M.G
